Organism: Mangrovibacter phragmitis. Proteins placed by automatic annotation (unreviewed entries).

Sub-pathway: 1-deoxy-D-xylulose 5-phosphate from D-glyceraldehyde 3-phosphate and pyruvate
Step 1 of 1: 1-deoxy-D-xylulose-5-phosphate synthase (EC 2.2.1.7). Genes: dxs (A9B99_05525, A0A1B7LA72)
  D-glyceraldehyde 3-phosphate + pyruvate + H(+) = 1-deoxy-D-xylulose 5-phosphate + CO2 [RHEA:12605]

Pathway: 1-deoxy-D-xylulose 5-phosphate biosynthesis (metabolic intermediate biosynthesis) in Mangrovibacter phragmitis.
